# External stimuli response > symbiont > symbiosis signalling pathway > symbiosis factor (VAPYRIN)

Organism: Acer truncatum
Source: MapMan bin assignment (PLAZA 5.0)

Genes assigned to this bin (1):
- Atru.chr2.1466

Identifier: 26.10.1.10
Parent bin: External stimuli response > symbiont > symbiosis signalling pathway
